L-threonine degradation via oxydo-reductase pathway in Paracoccus sigandri

Class: Amino-acid degradation. Proteins placed by automatic annotation (unreviewed entries).

Sub-pathway: glycine from L-threonine
Step 2 of 2: glycine C-acetyltransferase (EC 2.3.1.29). Genes: kbl (D3P05_04400, A0A419AAA9)
  glycine + acetyl-CoA = (2S)-2-amino-3-oxobutanoate + CoA [RHEA:20736]
